# Protein translocation > nucleus > nucleocytoplasmic transport > cargo receptor activities > import karyopherin (IMB4)

Organism: Punica granatum
Source: MapMan bin assignment (PLAZA 5.0)

Genes assigned to this bin (1):
- PGR142G3343

Identifier: 23.5.1.2.5
Parent bin: Protein translocation > nucleus > nucleocytoplasmic transport > cargo receptor activities
